A KEGG organism pathway
Organism: Candidatus Koribacter versatilis (Prokaryotes > Bacteria > Acidobacteriota > Korobacter)
Genes are placed on KEGG's reference pathway by orthology. The organism may not use every step.

[Genes]
  Acid345_1698: outer membrane efflux protein [K12340]
  Acid345_1445: outer membrane efflux protein [K12340]
  Acid345_0373: outer membrane efflux protein [K12340]
  Acid345_2551: outer membrane efflux protein [K12340]
  Acid345_1997: type II and III secretion system protein [K02453]
  Acid345_2522: TPR repeat protein [K02453]
  Acid345_1998: General secretion pathway protein G [K02456]
  Acid345_1999: general secretion pathway protein G [K02456]
  Acid345_1177: methylation [K02456]
  Acid345_0146: protein-export membrane protein SecD [K03072]
  Acid345_0147: protein translocase subunit secF [K03074]
  Acid345_4682: SecE subunit of protein translocation complex [K03073]
  Acid345_1902: protein translocase subunit secG [K03075]
  Acid345_1246: protein translocase subunit secY/sec61 alpha [K03076]
  Acid345_0145: protein translocase subunit yajC [K03210]
  Acid345_0217: protein translocase subunit yidC [K03217]
  Acid345_2855: protein translocase subunit secA [K03070; EC 7.4.2.8]
  Acid345_3336: signal recognition particle-docking protein FtsY [K03110]
  Acid345_3035: signal recognition particle subunit FFH/SRP54 (srp54) [K03106; EC 3.6.5.4]
  Acid345_2379: twin-arginine translocation protein, TatA/E family [K03116]
  Acid345_0238: twin-arginine translocation protein, TatA/E family [K03116]
  Acid345_2679: sec-independent translocation protein mttA/Hcf106 [K03117]
  Acid345_2680: Sec-independent protein translocase TatC [K03118]

Name of this pathway: Bacterial secretion system - Candidatus Koribacter versatilis
KEGG pathway aba03070
Class: Environmental Information Processing > Membrane transport
